EMBL GEMs Pseudopelagicola gijangensis DSM 100564: Glutamate metabolism
Organism: Pseudopelagicola gijangensis DSM 100564
5 reactions and 10 genes.
The model file names no subsystems; reactions are grouped by the subsystem or pathway that their identifiers have in BiGG, VMH, KEGG or MetaCyc, so a group may be only a fragment of its pathway.

- ATP + L-Glutamate + Ammonium -> ADP + L-Glutamine + H+ + Phosphate in the cytosol. Glutamine synthetase (EC 6.3.1.2), encoded by WP_073248843.1 or WP_073249360.1 or WP_073249364.1 or WP_073249592.1.
- 2-Oxoglutarate + L-Glutamine + H+ + NADH -> 2 L-Glutamate + NAD+ in the cytosol. Glutamate synthase  NADH2 (EC 1.4.1.14), encoded by (WP_073248160.1 and WP_073256148.1) or (WP_073254164.1 and WP_083599390.1).
- L-Glutamate + H2O + NAD+ -> 2-Oxoglutarate + H+ + NADH + Ammonium in the cytosol. Glutamate dehydrogenase  NAD (EC 1.4.1.4), encoded by WP_073251675.1.
- L-Glutamate + H2O + NADP+ <-> 2-Oxoglutarate + H+ + NADPH + Ammonium in the cytosol. Glutamate dehydrogenase (NADP) (EC 1.4.1.4), encoded by WP_073251675.1.
- 2-Oxoglutarate + L-Glutamine + H+ + NADPH -> 2 L-Glutamate + NADP+ in the cytosol. Glutamate synthase (NADPH) (EC 1.4.1.13), encoded by WP_073248155.1 and WP_073248160.1.